AGORA2 Veillonella atypica ACS 134 V Col7a: Inositol phosphate metabolism
Organism: Veillonella atypica ACS 134 V Col7a
3 reactions and 7 genes.

1. D-2,3-Dikety 4-deoxy-epi-inisitol dehydratase, EC 3.7.1.22
   D-2,3-Diketo 4-deoxy-epi-inositol + H2O => 5-Deoxy glucuronic acid + H+  (cytosol)
   Genes: HMPREF9684_RS00580

2. Inositol-1, 4, 5-Trisphosphate 3-Kinase
   ATP + 1D-myo-inositol 1,4,5-trisphosphate(6-) => ADP + H+ + 1D-myo-inositol 1,3,4,5-tetrakisphosphate(8-)  (cytosol)
   Genes: HMPREF9684_RS09365 or WP_005381756.1

3. ATP:1-phosphatidyl-1D-myo-inositol-4-phosphate 5-phosphotransferase
   ATP + 1-phosphatidyl-1D-myo-inositol 4-phosphate(3-) <=> ADP + H+ + phosphatidylinositol 4,5-bisphosphate  (cytosol)
   Genes: HMPREF9684_RS00235 or WP_005379617.1 or O3598_RS00300 [WP_005376271.1] or O3598_RS01750 [WP_005380867.1]

Genes: HMPREF9684_RS00580, HMPREF9684_RS09365, WP_005381756.1, HMPREF9684_RS00235, WP_005379617.1, O3598_RS00300, O3598_RS01750